Organism: Crenothrix polyspora. Proteins placed by automatic annotation (unreviewed entries).

Sub-pathway: D-ribose 5-phosphate from D-ribulose 5-phosphate (non-oxidative stage)
Step 1 of 1: ribose-5-phosphate isomerase (EC 5.3.1.6). Genes: rpiA (CRENPOLYSF2_1440004, A0A1R4H1X0), rpiA (CRENPOLYSF1_550029, A0A1R4HE88)
  aldehydo-D-ribose 5-phosphate = D-ribulose 5-phosphate [RHEA:14657]

Sub-pathway: D-glyceraldehyde 3-phosphate and beta-D-fructose 6-phosphate from D-ribose 5-phosphate and D-xylulose 5-phosphate (non-oxidative stage)
Step 2 of 3: transaldolase (EC 2.2.1.2). Genes: talB (CRENPOLYSF1_150049, A0A1R4H2Y8), talB (CRENPOLYSF2_1650002, A0A1R4H3H4)
  D-sedoheptulose 7-phosphate + D-glyceraldehyde 3-phosphate = D-erythrose 4-phosphate + beta-D-fructose 6-phosphate [RHEA:17053]

Sub-pathway: D-ribulose 5-phosphate from D-glucose 6-phosphate (oxidative stage)
Step 1 of 3: glucose-6-phosphate dehydrogenase (NADP(+)) (EC 1.1.1.49); glucose-6-phosphate dehydrogenase [NAD(P)(+)] (EC 1.1.1.363). Genes: zwf (CRENPOLYSF2_1080007, A0A1R4GZ69), zwf (CRENPOLYSF1_340013, A0A1R4H9G0), zwf (CRENPOLYSF1_360011, A0A1R4H9P2), zwf (CRENPOLYSF1_430060, A0A1R4HAU8), zwf (CRENPOLYSF2_3980005, A0A1R4HEQ8)
  D-glucose 6-phosphate + NADP(+) = 6-phospho-D-glucono-1,5-lactone + NADPH + H(+) [RHEA:15841]
Step 2 of 3: 6-phosphogluconolactonase (EC 3.1.1.31). Genes: pgl (CRENPOLYSF1_360010, A0A1R4H9P7), pgl (CRENPOLYSF2_3980004, A0A1R4HDU8)
  6-phospho-D-glucono-1,5-lactone + H2O = 6-phospho-D-gluconate + H(+) [RHEA:12556]
Step 3 of 3: phosphogluconate dehydrogenase (NADP(+)-dependent, decarboxylating) (EC 1.1.1.44). Genes: gnd (CRENPOLYSF1_360012, A0A1R4H9Y2)
  6-phospho-D-gluconate + NADP(+) = D-ribulose 5-phosphate + CO2 + NADPH [RHEA:10116]

Not placed at a step:
Other members. Genes: yqeC (CRENPOLYSF1_430062, A0A1R4HAS9)

Pathway: pentose phosphate pathway (carbohydrate degradation) in Crenothrix polyspora.
